Organism: Polarella glacialis. Proteins placed by automatic annotation (unreviewed entries).

Sub-pathway: glutathione from L-cysteine and L-glutamate
Step 1 of 2: glutamate--cysteine ligase (EC 6.3.2.2). Genes: PGLA1383_LOCUS42801 (A0A813GSD3), PGLA1383_LOCUS45110 (A0A813GSR4), PGLA1383_LOCUS51611 (A0A813HEP6), PGLA1383_LOCUS33381 (A0A813J6U5)
  L-cysteine + L-glutamate + ATP = gamma-L-glutamyl-L-cysteine + ADP + phosphate + H(+) [RHEA:13285]
Step 2 of 2: glutathione synthase (EC 6.3.2.3). Genes: PGLA1383_LOCUS28026 (A0A813FED7), PGLA1383_LOCUS4681 (A0A813JS24)
  gamma-L-glutamyl-L-cysteine + glycine + ATP = glutathione + ADP + phosphate + H(+) [RHEA:13557]

Not placed at a step:
Other members. Genes: PGLA1383_LOCUS13102 (A0A813EAD7), PGLA1383_LOCUS51251 (A0A813HDB5)

Pathway: glutathione biosynthesis (sulfur metabolism) in Polarella glacialis.
